D-Amino acid metabolism - Rhodoferax antarcticus
KEGG pathway rac00470
Organism: Rhodoferax antarcticus (Prokaryotes > Bacteria > Betaproteobacteria > Rhodoferax)
Genes are placed on KEGG's reference pathway by orthology. The organism may not use every step.
Only part of this genome's gene assignments is listed here.
Class: Metabolism > Metabolism of other amino acids

## Reactions
  D-Arginine => 5-Guanidino-2-oxopentanoate. D-Arginine + Acceptor + H2O <=> 5-Guanidino-2-oxopentanoate + Ammonia + Reduced acceptor (R11018, EC 1.4.99.6). Catalysed by D-arginine dehydrogenase: RA876_14190.
  L-Glutamate <=> D-Glutamate (R00260, EC 5.1.1.3). Catalysed by glutamate racemase: RA876_06905.
  LL-2,6-Diaminoheptanedioate <=> meso-2,6-Diaminoheptanedioate (R02735, EC 5.1.1.7). Catalysed by diaminopimelate epimerase: RA876_16775.
